One subsystem of AGORA2 Herbaspirillum huttiense 1147, a genome-scale metabolic model of Herbaspirillum huttiense 1147, version 2.01: 19 reactions and 31 genes.
Reactions are grouped by the subsystem they have in other AGORA2 strains.

reaction | equation | compartment | EC | gene rule | PMID
aldehyde dehydrogenase (aminoacetaldehyde, nad[c]) | Aminoacetaldehyde + H2O + NAD+ <-> Glycine + 2 H+ + NADH | cytoplasm | 1.2.1.3 | Herbaspirillum_huttiense_1147__.RAST.CDS.28 or Herbaspirillum_huttiense_1147__.RAST.CDS.749 or Herbaspirillum_huttiense_1147__.RAST.CDS.1100 or Herbaspirillum_huttiense_1147__.RAST.CDS.2971 or Herbaspirillum_huttiense_1147__.RAST.CDS.2814 | -
Acetyl-CoA:carbon-dioxide ligase (ADP-forming) | Acetyl-CoA + Carboxybiotin-carboxyl-carrier protein -> Holocarboxylase (biotin covalent bound to Lys residue of apoC) + Malonyl-CoA | cytoplasm | 6.4.1.2 | Herbaspirillum_huttiense_1147__.RAST.CDS.1860 and Herbaspirillum_huttiense_1147__.RAST.CDS.1126 | -
2-Oxogluterate synthase | CO2 + NADH + Succinyl-CoA -> 2-Oxoglutarate + CoA + NAD+ | cytoplasm | 1.2.4.2, 1.8.1.4, 2.3.1.61 | Herbaspirillum_huttiense_1147__.RAST.CDS.282 or Herbaspirillum_huttiense_1147__.RAST.CDS.1490 or Herbaspirillum_huttiense_1147__.RAST.CDS.1488 or Herbaspirillum_huttiense_1147__.RAST.CDS.1489 | -
alcohol dehydrogenase (glycerol) | D-Glyceraldehyde + H+ + NADH <-> Glycerol + NAD+ | cytoplasm | 1.1.1.1 | Herbaspirillum_huttiense_1147__.RAST.CDS.101 or Herbaspirillum_huttiense_1147__.RAST.CDS.3269 or Herbaspirillum_huttiense_1147__.RAST.CDS.4789 or Herbaspirillum_huttiense_1147__.RAST.CDS.238 or Herbaspirillum_huttiense_1147__.RAST.CDS.3404 or Herbaspirillum_huttiense_1147__.RAST.CDS.3177 or Herbaspirillum_huttiense_1147__.RAST.CDS.5014 or Herbaspirillum_huttiense_1147__.RAST.CDS.2313 | -
Lactaldehyde Dehydrogenase | H2O + (S)-lactaldehyde + NAD+ -> 2 H+ + L-lactate + NADH | cytoplasm | 1.2.1.22 | Herbaspirillum_huttiense_1147__.RAST.CDS.3186 | -
L-Lactate dehydrogenase, irreversible | 2 Ferricytochrome c + L-lactate -> 2 Ferrocytochrome C + 2 H+ + Pyruvate | cytoplasm | - | Herbaspirillum_huttiense_1147__.RAST.CDS.261 | -
D-Lactate Dehydrogenase | D-lactate + NAD+ <-> H+ + NADH + Pyruvate | cytoplasm | 1.1.1.28 | Herbaspirillum_huttiense_1147__.RAST.CDS.359 | -
pyruvate oxidase | H2O + Pyruvate + Ubiquinone-8 -> Acetate + CO2 + Ubiquinol-8 | cytoplasm | 1.2.2.2 | Herbaspirillum_huttiense_1147__.RAST.CDS.731 | -
acetate kinase | Acetate + ATP <-> Acetyl phosphate + ADP | cytoplasm | 2.7.2.1 | Herbaspirillum_huttiense_1147__.RAST.CDS.3564 | -
phosphotransacetylase | Acetyl-CoA + phosphate <-> Acetyl phosphate + CoA | cytoplasm | 2.3.1.8 | Herbaspirillum_huttiense_1147__.RAST.CDS.3563 | -
L-Lactate dehydrogenase (ubiquinone) | L-lactate + Ubiquinone-8 -> Pyruvate + Ubiquinol-8 | cytoplasm | 1.1.2.3 | Herbaspirillum_huttiense_1147__.RAST.CDS.261 | -
L-Lactate dehydrogenase (menaquinone) | L-lactate + Menaquinone 8 -> Menaquinol 8 + Pyruvate | cytoplasm | 1.1.2.3 | Herbaspirillum_huttiense_1147__.RAST.CDS.261 | -
Malic Enzyme (NADP) | L-malate + NADP+ -> CO2 + NADPH + Pyruvate | cytoplasm | 1.1.1.40 | Herbaspirillum_huttiense_1147__.RAST.CDS.2945 or Herbaspirillum_huttiense_1147__.RAST.CDS.1974 | -
Methylglyoxal Synthase | Dihydroxyacetone phosphate -> methylglyoxal + phosphate | cytoplasm | 4.2.3.3 | Herbaspirillum_huttiense_1147__.RAST.CDS.871 | -
Lactoylglutathione Lyase | Reduced glutathione + methylglyoxal -> (R)-S-lactoylglutathionate(1-) | cytoplasm | 4.4.1.5 | Herbaspirillum_huttiense_1147__.RAST.CDS.4329 | -
Hydroxyacylglutathione Hydrolase | H2O + (R)-S-lactoylglutathionate(1-) -> Reduced glutathione + H+ + D-lactate | cytoplasm | 3.1.2.6 | Herbaspirillum_huttiense_1147__.RAST.CDS.2045 | -
D-Lactate dehydrogenase irreversible | 2 Ferricytochrome c + D-lactate -> 2 Ferrocytochrome C + 2 H+ + Pyruvate | cytoplasm | 1.1.2.4, 1.1.2.5 | Herbaspirillum_huttiense_1147__.RAST.CDS.359 | -
D-lactate dehydrogenase | D-lactate + Ubiquinone-8 -> Pyruvate + Ubiquinol-8 | cytoplasm | 1.1.2.4 | Herbaspirillum_huttiense_1147__.RAST.CDS.359 | -
phosphoenolpyruvate carboxylase, reversible | H+ + Oxaloacetate + phosphate <-> CO2 + H2O + Phosphoenolpyruvate | cytoplasm | 4.1.1.31 | Herbaspirillum_huttiense_1147__.RAST.CDS.1436 | -

Subsystem: Pyruvate metabolism